# C5-Branched dibasic acid metabolism - Geobacillus zalihae
KEGG pathway gza00660
Organism: Geobacillus zalihae (Prokaryotes > Bacteria > Bacilli > Geobacillus)
Derived from the reference map by orthology, which does not show that the pathway is active here.
Class: Metabolism > Carbohydrate metabolism

Isoleucine biosynthesis, pyruvate => 2-oxobutanoate (module M00535, partly present):
Step 1: Pyruvate => (R)-2-Methylmalate. Reaction R07399. No gene is listed for this step.
Step 2: (R)-2-Methylmalate <=> 2-Methylmaleate. (R)-2-Methylmalate <=> 2-Methylmaleate + H2O (R03896, EC 4.2.1.35). Catalysed by 3-isopropylmalate/(R)-2-methylmalate dehydratase large subunit: leuC (IC807_09420); 3-isopropylmalate/(R)-2-methylmalate dehydratase small subunit: leuD (IC807_09415).
Step 3: 2-Methylmaleate <=> D-erythro-3-Methylmalate. 2-Methylmaleate + H2O <=> D-erythro-3-Methylmalate (R03898, EC 4.2.1.35). Catalysed by 3-isopropylmalate/(R)-2-methylmalate dehydratase large subunit: leuC; 3-isopropylmalate/(R)-2-methylmalate dehydratase small subunit: leuD.
Step 4: D-erythro-3-Methylmalate <=> 2-Oxobutanoate. 2-Oxobutanoate + CO2 + NADH + H+ <=> D-erythro-3-Methylmalate + NAD+ (R00994, EC 1.1.1.85). Catalysed by 3-isopropylmalate dehydrogenase: leuB (IC807_09425).

Further reactions:
* Pyruvate => Parapyruvate. Parapyruvate <=> 2 Pyruvate (R00008, EC 4.1.3.17). Catalysed by 4-hydroxy-4-methyl-2-oxoglutarate aldolase: IC807_17155.
* Pyruvate => (S)-2-Acetolactate. (S)-2-Acetolactate + CO2 <=> 2 Pyruvate (R00226, EC 2.2.1.6). Catalysed by acetolactate synthase I/II/III large subunit: IC807_06310, ilvB (IC807_09445), IC807_15555; acetolactate synthase I/III small subunit: ilvN (IC807_09440).
* Itaconate <=> Itaconyl-CoA. ATP + Itaconate + CoA <=> ADP + Orthophosphate + Itaconyl-CoA (R02404, EC 6.2.1.5). Catalysed by succinyl-CoA synthetase alpha subunit: sucD (IC807_01650); succinyl-CoA synthetase beta subunit: sucC (IC807_01645).
